A KEGG organism pathway
Organism: Telmatocola sphagniphila (Prokaryotes > Bacteria > Planctomycetota > Telmatocola)
Derived from the reference map by orthology, which does not show that the pathway is active here.

[Reactions]
15-cis-Phytoene => all-trans-Phytofluene. 15-cis-Phytoene + Acceptor <=> all-trans-Phytofluene + Reduced acceptor (R09692, EC 1.3.99.28, 1.3.99.29, 1.3.99.31). Catalysed by phytoene desaturase: crtI (KIH39_01655).
all-trans-Phytofluene => all-trans-zeta-Carotene. all-trans-Phytofluene + Acceptor <=> all-trans-zeta-Carotene + Reduced acceptor (R04787, EC 1.3.99.28, 1.3.99.29, 1.3.99.31). Catalysed by phytoene desaturase: crtI.
all-trans-zeta-Carotene => all-trans-Neurosporene. all-trans-zeta-Carotene + Reduced acceptor + Oxygen <=> all-trans-Neurosporene + 2 H2O + Acceptor (R04798, EC 1.3.99.26, 1.3.99.28, 1.3.99.31). Catalysed by phytoene desaturase: crtI.
all-trans-Neurosporene => Lycopene. all-trans-Neurosporene + Reduced acceptor + Oxygen <=> Lycopene + Acceptor + 2 H2O (R04800, EC 1.3.99.26, 1.3.99.31). Catalysed by phytoene desaturase: crtI.
4,4'-Diaponeurosporen-4-al => 4,4'-Diaponeurosporenic acid. 4,4'-Diaponeurosporen-4-al + Reduced acceptor + Oxygen <=> 4,4'-Diaponeurosporenic acid + Acceptor + H2O (R09728, EC 1.2.99.-). Catalysed by diapolycopene oxygenase: crtI (KIH39_01650).
4,4'-Diaponeurosporene => 4,4'-Diaponeurosporenic acid. 4,4'-Diaponeurosporene + 3 Reduced acceptor + 3 Oxygen <=> 4,4'-Diaponeurosporenic acid + 3 Acceptor + 4 H2O (R07654). Catalysed by diapolycopene oxygenase: crtI.
4,4'-Diapolycopene => 4,4'-Diapolycopenedial. 4,4'-Diapolycopene + 4 Reduced acceptor + 4 Oxygen <=> 4,4'-Diapolycopenedial + 4 Acceptor + 6 H2O (R09671, EC 1.14.99.44). Catalysed by diapolycopene oxygenase: crtI.

This pathway is Carotenoid biosynthesis - Telmatocola sphagniphila.
KEGG pathway tsph00906
Class: Metabolism > Metabolism of terpenoids and polyketides
